Organism: Durio zibethinus
Source: MapMan bin assignment (PLAZA 5.0)

Genes assigned to this bin (1):
- Duzib138G1435

MapMan bin: RNA biosynthesis > organelle machinery > RNA polymerase activities > plastid-encoded RNA polymerase (PEP) complex > regulatory co-factor components > component TAC18
Identifier: 15.6.1.2.3.8
Parent bin: RNA biosynthesis > organelle machinery > RNA polymerase activities > plastid-encoded RNA polymerase (PEP) complex > regulatory co-factor components
